Gut microbiome atlas model msp_1149: Cysteine and methionine metabolism
Organism: unclassified Lachnospiraceae (metagenomic species pangenome msp_1149)
20 reactions.
The model file names no subsystems; reactions are grouped by the subsystem or pathway that their identifiers have in BiGG, VMH, KEGG or MetaCyc, so a group may be only a fragment of its pathway.

1. S-Adenosyl-L-homocysteine homocysteinylribohydrolase, EC 3.2.2.9
   H2O + S-Adenosyl-homocysteine ⇌ Adenine + S-Ribosylhomocysteine  (cytosol)

2. Methylthioadenosine methylthioribohydrolase, EC 3.2.2.16, 3.2.2.9
   H2O + 5-Methylthioadenosine ⇌ Adenine + 5-Methylthio-D-ribose  (cytosol)

3. ATP:S5-methyl-5-thio-D-ribose 1-phosphotransferase, EC 2.7.1.100
   ATP + 5-Methylthio-D-ribose → ADP + methylthioribose-1-phosphate  (cytosol)

4. 5-Methylthio-5-deoxy-D-ribose-1-phosphate ketol-isomerase, EC 5.3.1.23
   methylthioribose-1-phosphate ⇌ methylthioribulose-1-phosphate  (cytosol)

5. S-Methyl-5-thio-D-ribulose-1-phosphate hydro-lyase, EC 4.2.1.109
   methylthioribulose-1-phosphate → H2O + 2,3-diketo5-methylthio-1-phosphopentane  (cytosol)

6. 2,3-diketo-5-methylthiopentyl-1-phosphate enolase, EC 3.1.3.77
   2,3-diketo5-methylthio-1-phosphopentane ⇌ H+ + 2-Hydroxy-3-keto-5-methylthiopentenyl-1-phosphate  (cytosol)

7. 2-hydroxy-3-keto-5-methylthiopentenyl-1-phosphate phophatase, EC 3.1.3.77
   H2O + 2-Hydroxy-3-keto-5-methylthiopentenyl-1-phosphate → Phosphate + H+ + 1,2-dihydroxy-3-keto-5-methylthiopentene  (cytosol)

8. 1,2-dihydroxy-5-(methylthio)pent-1-en-3-one:oxygen oxidoreductase, EC 1.13.11.54
   O2 + 1,2-dihydroxy-3-keto-5-methylthiopentene → Formate + H+ + 4-methylthio 2-oxobutyrate  (cytosol)

9. 2-keto-4-methylthiobutyrate transamination, EC 2.6.1.5, 2.6.1.57
   L-Glutamate + 4-methylthio 2-oxobutyrate ⇌ 2-Oxoglutarate + L-Methionine  (cytosol)

10. ATP:L-methione S-adenosyltransferase, EC 2.5.1.6
   H2O + ATP + L-Methionine ⇌ Phosphate + PPi + S-Adenosyl-L-methionine  (cytosol)

11. S-Adenosyl-L-methionine carboxy-lyase, EC 4.1.1.50
   S-Adenosyl-L-methionine + H+ → CO2 + S-Adenosylmethioninamine  (cytosol)

12. S-Adenosylmethioninamine:putrescine 3-aminopropyltransferase, EC 2.5.1.16
   Putrescine + S-Adenosylmethioninamine → H+ + 5-Methylthioadenosine + Spermidine  (cytosol)

13. serine O-acetyltransferase, EC 2.3.1.30
   Acetyl-CoA + L-Serine → CoA + O-Acetyl-L-serine  (cytosol)

14. L-Cysteine L-homocysteine-lyase (deaminating), EC 4.1.99.1, 4.4.1.1, 4.4.1.8
   H2O + L-Cysteine → NH3 + Pyruvate + H2S  (cytosol)

15. L-Cystine Lysteine-lyase (deaminating), EC 4.4.1.1, 4.4.1.8
   H2O + L-Cystine ⇌ NH3 + Pyruvate + Thiocysteine  (cytosol)

16. L-Cysteine:oxygen oxidoreductase, EC 1.13.11.20
   O2 + L-Cysteine → H+ + 3-Sulfinoalanine  (cytosol)

17. 5-Methyltetrahydrofolate:L-homocysteine S-methyltransferase, EC 2.1.1.13, 2.1.1.14
   5-Methyltetrahydrofolate + Homocysteine → L-Methionine + Tetrahydrofolate  (cytosol)

18. Acetyl-CoA:L-homoserine O-acetyltransferase, EC 2.3.1.31
   Acetyl-CoA + L-Homoserine → CoA + O-Acetyl-L-homoserine  (cytosol)

19. Succinyl-CoA:L-homoserine O-succinyltransferase, EC 2.3.1.46
   Succinyl-CoA + L-Homoserine → CoA + O-Succinyl-L-homoserine  (cytosol)

20. L-cysteate bisulfite-lyase (deaminating), EC 4.4.1.25
   H2O + L-Cysteate → NH3 + Pyruvate + Sulfite  (cytosol)